Nicotinate and nicotinamide metabolism - Mesoplasma melaleucae
KEGG pathway eml00760
Organism: Mesoplasma melaleucae (Prokaryotes > Bacteria > Mycoplasmatota > Mesoplasma)
Derived from the reference map by orthology, which does not show that the pathway is active here.
Only part of this genome's gene assignments is listed here.
Class: Metabolism > Metabolism of cofactors and vitamins

[Reactions]
  Nicotinate D-ribonucleotide <=> Deamino-NAD+. ATP + Nicotinate D-ribonucleotide <=> Diphosphate + Deamino-NAD+ (R03005, EC 2.7.7.18). Catalysed by nicotinate-nucleotide adenylyltransferase: nadD (EMELA_v1c05240).
  Deamino-NAD+ => NAD+. ATP + Deamino-NAD+ + Ammonia <=> AMP + Diphosphate + NAD+ (R00189, EC 6.3.1.5). Catalysed by NAD+ synthase: nadE (EMELA_v1c07210).
  Nicotinate D-ribonucleotide <=> Nicotinate. Nicotinate D-ribonucleotide + Diphosphate + ADP + Orthophosphate <=> Nicotinate + 5-Phospho-alpha-D-ribose 1-diphosphate + ATP + H2O + H+ (R01724, EC 6.3.4.21). Catalysed by nicotinate phosphoribosyltransferase: pncB (EMELA_v1c07920).
  Nicotinate D-ribonucleoside <=> Nicotinate. Nicotinate D-ribonucleoside + Orthophosphate <=> Nicotinate + alpha-D-Ribose 1-phosphate + H+ (R02295, EC 2.4.2.1). Catalysed by purine-nucleoside phosphorylase: deoD (EMELA_v1c08830).
  Nicotinamide => Nicotinate. Nicotinamide + H2O <=> Nicotinate + Ammonia (R01268, EC 3.5.1.19). Catalysed by nicotinamidase/pyrazinamidase: pncA (EMELA_v1c04820).
  Nicotinamide D-ribonucleotide <=> NAD+. ATP + Nicotinamide D-ribonucleotide <=> Diphosphate + NAD+ (R00137, EC 2.7.7.18). Catalysed by nicotinate-nucleotide adenylyltransferase: nadD.
  NAD+ => NADP+. ATP + NAD+ <=> ADP + NADP+ (R00104, EC 2.7.1.23). Catalysed by NAD+ kinase: ppnK (EMELA_v1c03300).
  Nicotinamide-beta-riboside <=> Nicotinamide. Nicotinamide-beta-riboside + Orthophosphate <=> Nicotinamide + alpha-D-Ribose 1-phosphate (R02294, EC 2.4.2.1). Catalysed by purine-nucleoside phosphorylase: deoD.
